Vitamin B12 metabolism in Esox lucius
Subsystem of 8010 (GEMsforTrophicLevels), a genome-scale metabolic model of Esox lucius. It holds 4 reactions and 2 genes.

- 2 aquacob(III)alamin + NADH → 2 cob(II)alamin + H+ + 2 H2O + NAD+ in the cytosol. HMR_8613, no gene assigned.
- cob(II)alamin + SAM → SAH + Methylcobalamin in the cytosol. Methionine Synthase (EC 2.1.1.13), no gene assigned. PMID 10377254.
- cob(II)alamin + NADH ⇌ cob(I)alamin + H+ + NAD+ in the mitochondria. HMR_8615 (EC 2.5.1.17), encoded by mmab or mmaa.
- ATP + cob(I)alamin + H+ ⇌ cobamide-coenzyme + triphosphate in the mitochondria. HMR_8616 (EC 2.5.1.17), encoded by mmab or mmaa.